Enzyme classification > EC_3 hydrolases
Oryza sativa Kitaake, MapMan bin assignment (PLAZA 5.0)

Identifier: 50.3
Parent bin: Enzyme classification
Child terms with annotated genes: Enzyme classification > EC_3 hydrolases > EC_3.1 hydrolase acting on ester bond (14); Enzyme classification > EC_3 hydrolases > EC_3.2 glycosylase (159); Enzyme classification > EC_3 hydrolases > EC_3.4 hydrolase acting on peptide bond (peptidase) (34); Enzyme classification > EC_3 hydrolases > EC_3.5 hydrolase acting on carbon-nitrogen bond, other than peptide bond (2); Enzyme classification > EC_3 hydrolases > EC_3.6 hydrolase acting on acid anhydride (30)

Enzyme classification > EC_3 hydrolases > EC_3.1 hydrolase acting on ester bond (14):
- OsKitaake08g145500
- OsKitaake03g001500
- OsKitaake06g202600
- OsKitaake01g019800
- OsKitaake05g230000
- OsKitaake10g193000
- OsKitaake04g289300
- OsKitaake01g019700
- OsKitaake02g016000
- OsKitaake04g278000
- OsKitaake01g466400
- OsKitaake06g244000
- OsKitaake04g289400
- OsKitaake10g201400

Enzyme classification > EC_3 hydrolases > EC_3.2 glycosylase (159):
OsKitaake01g051700, OsKitaake01g096600, OsKitaake01g135500, OsKitaake01g154000, OsKitaake01g183000, OsKitaake01g188100, OsKitaake01g244900, OsKitaake01g247700, OsKitaake01g255700, OsKitaake01g300800, OsKitaake01g318700, OsKitaake01g341700, OsKitaake01g366400, OsKitaake01g374600, OsKitaake01g374750, OsKitaake01g407900, OsKitaake01g430300, OsKitaake01g434200, OsKitaake01g458600, OsKitaake01g467000, OsKitaake01g467100, OsKitaake01g467200, OsKitaake01g467300, OsKitaake01g467400, OsKitaake01g468000,
OsKitaake01g469200, OsKitaake01g469300, OsKitaake01g469400, OsKitaake01g469500, OsKitaake01g470700, OsKitaake01g470800, OsKitaake01g471000, OsKitaake01g471100, OsKitaake01g471200, OsKitaake02g025200, OsKitaake02g026100, OsKitaake02g032200, OsKitaake02g075800, OsKitaake02g078900, OsKitaake02g111900, OsKitaake02g194900, OsKitaake02g247860, OsKitaake02g349200, OsKitaake02g356800, OsKitaake03g021200, OsKitaake03g086900, OsKitaake03g090200, OsKitaake03g097400, OsKitaake03g109400, OsKitaake03g144000,
OsKitaake03g175201, OsKitaake03g177700, OsKitaake03g194800, OsKitaake03g207100, OsKitaake03g249300, OsKitaake03g277200, OsKitaake03g283800, OsKitaake03g305900, OsKitaake03g306000, OsKitaake03g319300, OsKitaake03g339000, OsKitaake03g339100, OsKitaake03g339300, OsKitaake03g371000, OsKitaake03g403700, OsKitaake03g412500, OsKitaake04g099100, OsKitaake04g120300, OsKitaake04g166300, OsKitaake04g166501, OsKitaake04g166700, OsKitaake04g166800, OsKitaake04g166900, OsKitaake04g167100, OsKitaake04g167200,
OsKitaake04g224000, OsKitaake04g312900, OsKitaake05g096300, OsKitaake05g134800, OsKitaake05g134900, OsKitaake05g135000, OsKitaake05g135300, OsKitaake05g135400, OsKitaake05g141000, OsKitaake05g149100, OsKitaake05g177900, OsKitaake05g181700, OsKitaake05g198600, OsKitaake05g237500, OsKitaake05g239700, OsKitaake05g245900, OsKitaake05g246000, OsKitaake05g281000, OsKitaake06g003900, OsKitaake06g020700, OsKitaake06g135600, OsKitaake06g157700, OsKitaake06g169400, OsKitaake06g174700, OsKitaake06g180700,
OsKitaake06g180800, OsKitaake06g201200, OsKitaake06g208700, OsKitaake06g212500, OsKitaake06g212600, OsKitaake06g251400, OsKitaake06g251800, OsKitaake06g257400, OsKitaake07g046200, OsKitaake07g069600, OsKitaake07g084900, OsKitaake07g088200, OsKitaake07g117000, OsKitaake07g117600, OsKitaake07g128300, OsKitaake07g174100, OsKitaake07g174800, OsKitaake07g175000, OsKitaake07g175100, OsKitaake07g175300, OsKitaake07g256500, OsKitaake07g265500, OsKitaake07g274300, OsKitaake08g005300, OsKitaake08g071700,
OsKitaake08g082600, OsKitaake08g114300, OsKitaake08g114800, OsKitaake08g207400, OsKitaake08g207500, OsKitaake08g220000, OsKitaake09g022300, OsKitaake09g030500, OsKitaake09g114200, OsKitaake09g145800, OsKitaake09g146900, OsKitaake09g147200, OsKitaake09g154500, OsKitaake09g161100, OsKitaake09g161200, OsKitaake09g161300, OsKitaake09g168600, OsKitaake09g176200, OsKitaake10g020900, OsKitaake10g030100, OsKitaake10g054600, OsKitaake10g065200, OsKitaake10g142900, OsKitaake10g143100, OsKitaake11g057300,
OsKitaake11g091200, OsKitaake11g091300, OsKitaake11g128100, OsKitaake11g149400, OsKitaake11g175700, OsKitaake11g221300, OsKitaake11g243000, OsKitaake12g107900, OsKitaake12g173500

Enzyme classification > EC_3 hydrolases > EC_3.4 hydrolase acting on peptide bond (peptidase) (34):
- OsKitaake04g003600
- OsKitaake09g200900
- OsKitaake01g082100
- OsKitaake01g154700
- OsKitaake09g082800
- OsKitaake01g161900
- OsKitaake09g201900
- OsKitaake09g201800
- OsKitaake07g005400
- OsKitaake04g215800
- OsKitaake09g201700
- OsKitaake01g161800
- OsKitaake11g115500
- OsKitaake09g201200
- OsKitaake06g023000
- OsKitaake01g006500
- OsKitaake01g082200
- OsKitaake04g313500
- OsKitaake01g154600
- OsKitaake11g115550
- OsKitaake01g161700
- OsKitaake07g067900
- OsKitaake11g156600
- OsKitaake04g224700
- OsKitaake10g096400
- OsKitaake09g201000
- OsKitaake10g096500
- OsKitaake01g161600
- OsKitaake06g243900
- OsKitaake09g201500
- OsKitaake09g201300
- OsKitaake11g082900
- OsKitaake09g199900
- OsKitaake09g201400

Enzyme classification > EC_3 hydrolases > EC_3.5 hydrolase acting on carbon-nitrogen bond, other than peptide bond (2):
OsKitaake06g075900, OsKitaake08g209400

Enzyme classification > EC_3 hydrolases > EC_3.6 hydrolase acting on acid anhydride (30):
- OsKitaake01g275700
- OsKitaake01g330900
- OsKitaake02g169800
- OsKitaake02g331500
- OsKitaake03g160300
- OsKitaake03g164600
- OsKitaake04g084200
- OsKitaake04g196400
- OsKitaake06g019600
- OsKitaake06g028200
- OsKitaake06g107600
- OsKitaake06g107700
- OsKitaake06g246600
- OsKitaake07g276500
- OsKitaake07g280100
- OsKitaake08g247300
- OsKitaake09g009100
- OsKitaake10g066200
- OsKitaake10g119800
- OsKitaake11g011100
- OsKitaake11g011301
- OsKitaake11g013900
- OsKitaake11g014100
- OsKitaake11g014200
- OsKitaake11g107200
- OsKitaake11g121700
- OsKitaake12g015500
- OsKitaake12g015700
- OsKitaake12g017000
- OsKitaake12g077300
